Protein ubiquitination in Lacibacter sediminis

Class: Protein modification. Proteins placed by automatic annotation (unreviewed entries).

Other members. Genes: H4075_07800 (A0A7G5XKS2)
